One subsystem of AGORA2 Schlesneria paludicola DSM 18645, a genome-scale metabolic model of Schlesneria paludicola DSM 18645, version 2.01: 12 reactions and 14 genes.

reaction | equation | compartment | EC | gene rule | PMID
D-Fructose 1-Phosphate D-Glyceraldehyde-3-Phosphate-Lyase | D-Fructose 1-phosphate ⇌ Dihydroxyacetone phosphate + D-Glyceraldehyde | cytosol | 4.1.2.13 | g.24393.CDS.2427 or g.24393.CDS.4060 | -
L-fuculose 1-phosphate aldolase | L-Fuculose 1-phosphate ⇌ Dihydroxyacetone phosphate + (S)-lactaldehyde | cytosol | 4.1.2.17 | - | -
Rhamnulose-1-phosphate aldolase | L-Rhamnulose 1-phosphate ⇌ Dihydroxyacetone phosphate + (S)-lactaldehyde | cytosol | 4.1.2.19 | g.24393.CDS.939 or g.24393.CDS.3713 | -
L-fucose isomerase | L-fucose ⇌ L-fuculose | cytosol | 5.3.1.25 | - | -
L-fuculokinase | ATP + L-fuculose → ADP + L-Fuculose 1-phosphate + H+ | cytosol | 2.7.1.51 | - | -
Mannose-1-Phosphate Guanylyltransferase (GDP) | GDP + H+ + D-Mannose 1-phosphate → GDP-alpha-D-mannose(2-) + phosphate | cytosol | 2.7.7.22 | g.24393.CDS.7230 or g.24393.CDS.7230 | -
Phosphomannomutase | D-Mannose 1-phosphate ⇌ D-Mannose 6-phosphate | cytosol | 5.4.2.8 | g.24393.CDS.1057 or g.24393.CDS.7324 or g.24393.CDS.6664 | -
Mannose-6-Phosphate Isomerase | D-Mannose 6-phosphate ⇌ D-Fructose 6-phosphate | cytosol | 5.3.1.8 | g.24393.CDS.2984 | -
D-Fructose-6-phosphate D-erythrose-4-phosphate-lyase | D-Fructose 6-phosphate + phosphate → Acetyl phosphate + D-Erythrose 4-phosphate + H2O | cytosol | 4.1.2.22 | g.24393.CDS.3713 or g.24393.CDS.939 | -
rhamnulokinase | ATP + L-Rhamnulose → ADP + H+ + L-Rhamnulose 1-phosphate | cytosol | 2.7.1.5 | g.24393.CDS.3300 | -
xylose isomerase | D-glucose ⇌ D-Fructose | cytosol | 5.3.1.5 | g.24393.CDS.8509 or g.24393.CDS.2350 | -
Hexokinase (D-Fructose:ATP) | ATP + D-Fructose → ADP + D-Fructose 6-phosphate + H+ | cytosol | 2.7.1.1, 2.7.1.4 | g.24393.CDS.7053 or g.24393.CDS.2597 | -

Subsystem: Fructose and mannose metabolism